Organism: Callithrix jacchus

Receptors in cell-cell communication lists:
- DAG1: listed by ConnectomeDB2025; inferred from the human pair; PMID 16709410, 7925941
- ENSCJAG00000078726: listed by ConnectomeDB2025; inferred from the human pair; PMID 2970671
- ITGA6: listed by ConnectomeDB2025; inferred from the human pair; PMID 16413178, 7721947
- ITGA7: listed by ConnectomeDB2025; inferred from the human pair; PMID 16413178
- ITGB1: listed by ConnectomeDB2025; inferred from the human pair; PMID 16413178
- ITGB4: listed by ConnectomeDB2025; inferred from the human pair; PMID 16413178, 7721947

Ligand: LAMB2